A KEGG organism pathway
Organism: Phyllostomus hastatus (greater spear-nosed bat) (Eukaryotes > Animals > Mammals > Chiroptera)
Projected from a reference pathway through KEGG orthologs, so not all of it need apply to this organism.

[Reactions]
* Phenylacetyl-CoA => Phenylacetylglycine. Phenylacetyl-CoA + Glycine <=> Phenylacetylglycine + CoA (R05841, EC 2.3.1.192). Catalysed by glycine N-phenylacetyltransferase: 123829309.
* Phenylpyruvate <=> L-Phenylalanine. L-Phenylalanine + 2-Oxoglutarate <=> Phenylpyruvate + L-Glutamate (R00694, EC 2.6.1.1, 2.6.1.5). Catalysed by tyrosine aminotransferase: TAT (123805810); aspartate aminotransferase, cytoplasmic: GOT1L1 (123807761), GOT1 (123828977); aspartate aminotransferase, mitochondrial: GOT2 (123805961).
* Phenylpyruvate => 2-Hydroxyphenylacetate. Phenylpyruvate + Oxygen <=> 2-Hydroxyphenylacetate + CO2 (R01372, EC 1.13.11.27). Catalysed by 4-hydroxyphenylpyruvate dioxygenase: HPD (123822833).
* Phenylacetaldehyde <=> Phenylacetic acid. Phenylacetaldehyde + NAD+ + H2O <=> Phenylacetic acid + NADH + H+ (R02536, EC 1.2.1.5). Catalysed by aldehyde dehydrogenase (NAD(P)+): ALDH3A1 (123809314), 123829373, ALDH3B1 (123829374).
* Phenylacetaldehyde <=> Phenylacetic acid. Phenylacetaldehyde + NADP+ + H2O <=> Phenylacetic acid + NADPH + H+ (R02537, EC 1.2.1.5). Catalysed by aldehyde dehydrogenase (NAD(P)+): ALDH3A1, 123829373, ALDH3B1.
* Phenylpyruvate <=> 2-Hydroxy-3-phenylpropenoate (R01378, EC 5.3.2.1). Catalysed by phenylpyruvate tautomerase: MIF (123806620).
* L-Phenylalanine => Phenylpyruvate. L-Phenylalanine + H2O + Oxygen <=> Phenylpyruvate + Ammonia + Hydrogen peroxide (R00689, EC 1.4.3.2). Catalysed by L-amino-acid oxidase: IL4I1 (123830204), 123832082.
* L-Phenylalanine => Phenethylamine. L-Phenylalanine <=> Phenethylamine + CO2 (R00699, EC 4.1.1.28). Catalysed by aromatic-L-amino-acid/L-tryptophan decarboxylase: DDC (123811610).
* Phenethylamine <=> Phenylacetaldehyde. Phenethylamine + Oxygen + H2O <=> Phenylacetaldehyde + Ammonia + Hydrogen peroxide (R02613, EC 1.4.3.21, 1.4.3.4). Catalysed by monoamine oxidase: MAOA (123832721), MAOB (123832792); primary-amine oxidase: AOC2 (123817337), AOC3 (123817368).
* L-Phenylalanine => L-Tyrosine. Tetrahydrobiopterin + L-Phenylalanine + Oxygen <=> Dihydrobiopterin + L-Tyrosine + H2O (R01795, EC 1.14.16.1). Catalysed by phenylalanine-4-hydroxylase: PAH (123810692).

Name of this pathway: Phenylalanine metabolism - Phyllostomus hastatus (greater spear-nosed bat)
KEGG pathway phas00360
Class: Metabolism > Amino acid metabolism
